Vibrio_splendidus_S43_bc38_testmultiplegenomes (TheMEMOLab/SalmonMicrobialGenomeAtlas_SMGA): Purine metabolism
Organism: Vibrio splendidus
87 reactions and 80 genes.
The model file names no subsystems; reactions are grouped by the subsystem or pathway that their identifiers have in BiGG, VMH, KEGG or MetaCyc, so a group may be only a fragment of its pathway.

reaction | equation | compartment | EC | gene rule | PMID
ATP diphosphohydrolase diphosphate forming | ATP + H2O => 2 H+ + Diphosphate + AMP | cytosol | 3.6.1.8 | Vibrio_splendidus_S43_bc38__testmultiplegenomes.RAST.CDS.466 | -
ATP diphosphate lyase cyclizing 3 5 cyclic AMP forming | ATP => H+ + Diphosphate + CAMP | cytosol | 4.6.1.1 | Vibrio_splendidus_S43_bc38__testmultiplegenomes.RAST.CDS.67 or Vibrio_splendidus_S43_bc38__testmultiplegenomes.RAST.CDS.1382 | -
adenosine 3 5 phosphate 5 nucleotidohydrolase | H2O + CAMP <=> H+ + AMP | cytosol | 3.1.4.17, 3.1.4.53 | Vibrio_splendidus_S43_bc38__testmultiplegenomes.RAST.CDS.1882 or Vibrio_splendidus_S43_bc38__testmultiplegenomes.RAST.CDS.2829 | -
P1 P4 bis5 adenosyl tetraphosphate nucleotidebisphosphohydrolase | H2O + P1,P4-Bis(5'-adenosyl) tetraphosphate => 2 ADP | cytosol | 3.6.1.41 | Vibrio_splendidus_S43_bc38__testmultiplegenomes.RAST.CDS.2884 | -
ATP AMP phosphotransferase | ATP + H+ + AMP <=> 2 ADP | cytosol | 2.7.4.3 | Vibrio_splendidus_S43_bc38__testmultiplegenomes.RAST.CDS.831 | -
ATP carbamate phosphotransferase | ATP + CO2 + Ammonium <=> 2 H+ + ADP + Carbamoyl phosphate | cytosol | 2.7.2.2 | Vibrio_splendidus_S43_bc38__testmultiplegenomes.RAST.CDS.4308 or Vibrio_splendidus_S43_bc38__testmultiplegenomes.RAST.CDS.175 | -
Adenosine 5 monophosphate phosphohydrolase | H2O + AMP => Phosphate + Adenosine | cytosol | 3.1.3.5 | Vibrio_splendidus_S43_bc38__testmultiplegenomes.RAST.CDS.473 or (Vibrio_splendidus_S43_bc38__testmultiplegenomes.RAST.CDS.4102 or Vibrio_splendidus_S43_bc38__testmultiplegenomes.RAST.CDS.2517 or Vibrio_splendidus_S43_bc38__testmultiplegenomes.RAST.CDS.3472 or Vibrio_splendidus_S43_bc38__testmultiplegenomes.RAST.CDS.4627) | -
Adenosine aminohydrolase | H2O + H+ + Adenosine => Ammonium + Inosine | cytosol | 3.5.4.4 | Vibrio_splendidus_S43_bc38__testmultiplegenomes.RAST.CDS.3585 or Vibrio_splendidus_S43_bc38__testmultiplegenomes.RAST.CDS.4435 or Vibrio_splendidus_S43_bc38__testmultiplegenomes.RAST.CDS.648 | -
ATP inosine 5 phosphotransferase | ATP + Inosine => H+ + ADP + IMP | cytosol | 2.7.1.73 | Vibrio_splendidus_S43_bc38__testmultiplegenomes.RAST.CDS.3498 or Vibrio_splendidus_S43_bc38__testmultiplegenomes.RAST.CDS.2157 | -
Inosine 5 monophosphate phosphohydrolase | H2O + IMP => Phosphate + Inosine | cytosol | 3.1.3.5, 3.1.3.99 | Vibrio_splendidus_S43_bc38__testmultiplegenomes.RAST.CDS.473 or (Vibrio_splendidus_S43_bc38__testmultiplegenomes.RAST.CDS.3472 or Vibrio_splendidus_S43_bc38__testmultiplegenomes.RAST.CDS.2517 or Vibrio_splendidus_S43_bc38__testmultiplegenomes.RAST.CDS.4102 or Vibrio_splendidus_S43_bc38__testmultiplegenomes.RAST.CDS.4627) or (Vibrio_splendidus_S43_bc38__testmultiplegenomes.RAST.CDS.2692 or Vibrio_splendidus_S43_bc38__testmultiplegenomes.RAST.CDS.48) | -
Inosine ribohydrolase | H2O + Inosine <=> D-Ribose + Hypoxanthine | cytosol | 3.2.2.1, 3.2.2.2, 3.2.2.8 | Vibrio_splendidus_S43_bc38__testmultiplegenomes.RAST.CDS.1884 | -
IMP diphosphate phospho D ribosyltransferase | 5-Phospho-alpha-D-ribose 1-diphosphate + Hypoxanthine => H+ + Diphosphate + IMP | cytosol | 2.4.2.8 | Vibrio_splendidus_S43_bc38__testmultiplegenomes.RAST.CDS.513 | -
IMP 1 2 hydrolase decyclizing | H2O + IMP <=> 5-Formamido-1-(5-phospho-D-ribosyl)imidazole-4-carboxamide | cytosol | 2.1.2.3, 3.5.4.10 | Vibrio_splendidus_S43_bc38__testmultiplegenomes.RAST.CDS.150 | -
10 Formyltetrahydrofolate 5 phosphoribosyl 5 amino 4 imidazolecarboxamide formyltransferase | 10-Formyltetrahydrofolate + 5-Amino-1-(5-Phospho-D-ribosyl)imidazole-4-carboxamide <=> 5,6,7,8-Tetrahydrofolate + 5-Formamido-1-(5-phospho-D-ribosyl)imidazole-4-carboxamide | cytosol | 2.1.2.3 | Vibrio_splendidus_S43_bc38__testmultiplegenomes.RAST.CDS.150 | -
10 Formyltetrahydrofolate 5 phosphoribosylglycinamide formyltransferase | 10-Formyltetrahydrofolate + N1-(5-Phospho-D-ribosyl)glycinamide <=> H+ + 5,6,7,8-Tetrahydrofolate + N2-Formyl-N1-(5-phospho-D-ribosyl)glycinamide | cytosol | 2.1.2.2 | Vibrio_splendidus_S43_bc38__testmultiplegenomes.RAST.CDS.758 | -
5 Phosphoribosylformylglycinamide L glutamine amido ligase ADP forming | ATP + H2O + L-Glutamine + N2-Formyl-N1-(5-phospho-D-ribosyl)glycinamide => H+ + ADP + Phosphate + L-Glutamate + 2-(Formamido)-N1-(5-phospho-D-ribosyl)acetamidine | cytosol | 6.3.5.3 | Vibrio_splendidus_S43_bc38__testmultiplegenomes.RAST.CDS.2594 and Vibrio_splendidus_S43_bc38__testmultiplegenomes.RAST.CDS.2594 | -
2 Formamido N1 5 phosphoribosylacetamidine cyclo ligase ADP forming | ATP + 2-(Formamido)-N1-(5-phospho-D-ribosyl)acetamidine => H+ + ADP + Phosphate + 5-amino-1-(5-phospho-D-ribosyl)imidazole | cytosol | 6.3.3.1 | Vibrio_splendidus_S43_bc38__testmultiplegenomes.RAST.CDS.759 | -
5 amino 1 5 phospho D ribosylimidazole carbon dioxide ligase ADP forming | ATP + Bicarbonate + 5-amino-1-(5-phospho-D-ribosyl)imidazole => H+ + ADP + Phosphate + 5-phosphoribosyl-5-carboxyaminoimidazole | cytosol | 6.3.4.18 | Vibrio_splendidus_S43_bc38__testmultiplegenomes.RAST.CDS.3216 | -
5 carboxyamino 1 5 phospho D ribosylimidazole carboxymutase | 5-phosphoribosyl-5-carboxyaminoimidazole <=> 5-amino-1-(5-phospho-D-ribosyl)imidazole-4-carboxylate | cytosol | 5.4.99.18 | Vibrio_splendidus_S43_bc38__testmultiplegenomes.RAST.CDS.3215 | -
1 5 Phosphoribosyl 5 amino 4 carboxyimidazole L aspartate ligase ADP forming | ATP + L-Aspartate + 5-amino-1-(5-phospho-D-ribosyl)imidazole-4-carboxylate => H+ + ADP + Phosphate + (S)-2-[5-Amino-1-(5-phospho-D-ribosyl)imidazole-4-carboxamido]succinate | cytosol | 6.3.2.6 | Vibrio_splendidus_S43_bc38__testmultiplegenomes.RAST.CDS.1287 | -
1 5 Phosphoribosyl 5 amino 4 N succinocarboxamide imidazole AMP lyase | (S)-2-[5-Amino-1-(5-phospho-D-ribosyl)imidazole-4-carboxamido]succinate <=> H+ + Fumarate + 5-Amino-1-(5-Phospho-D-ribosyl)imidazole-4-carboxamide | cytosol | 4.3.2.2 | Vibrio_splendidus_S43_bc38__testmultiplegenomes.RAST.CDS.2161 | -
1 5 Phosphoribosyl 5 amino 4 imidazolecarboxamide pyrophosphate phosphoribosyltransferase | H+ + Diphosphate + 5-Amino-1-(5-Phospho-D-ribosyl)imidazole-4-carboxamide <=> 5-Phospho-alpha-D-ribose 1-diphosphate + 5a4icamide | cytosol | 2.4.2.7 | Vibrio_splendidus_S43_bc38__testmultiplegenomes.RAST.CDS.916 | -
AMP diphosphate phospho D ribosyltransferase | 5-Phospho-alpha-D-ribose 1-diphosphate + Adenine => H+ + Diphosphate + AMP | cytosol | 2.4.2.7, 2.4.2.8 | Vibrio_splendidus_S43_bc38__testmultiplegenomes.RAST.CDS.916 | -
5 phosphoribosylamine diphosphate phospho alpha D ribosyltransferase glutamate amidating | H2O + L-Glutamine + 5-Phospho-alpha-D-ribose 1-diphosphate => H+ + Diphosphate + L-Glutamate + 5-Phospho-beta-D-ribosylamine | cytosol | 2.4.2.14 | Vibrio_splendidus_S43_bc38__testmultiplegenomes.RAST.CDS.911 | -
5 Phospho D ribosylamine glycine ligase ADP forming | ATP + Glycine + 5-Phospho-beta-D-ribosylamine => H+ + ADP + Phosphate + N1-(5-Phospho-D-ribosyl)glycinamide | cytosol | 6.3.4.13 | Vibrio_splendidus_S43_bc38__testmultiplegenomes.RAST.CDS.149 | -
GMP diphosphate 5 phospho alpha D ribosyltransferase | 5-Phospho-alpha-D-ribose 1-diphosphate + Guanine => H+ + Diphosphate + GMP | cytosol | 2.4.2.22, 2.4.2.7, 2.4.2.8 | Vibrio_splendidus_S43_bc38__testmultiplegenomes.RAST.CDS.513 or Vibrio_splendidus_S43_bc38__testmultiplegenomes.RAST.CDS.655 | -
ATP GMP phosphotransferase | ATP + H+ + GMP <=> ADP + GDP | cytosol | 2.7.4.8 | Vibrio_splendidus_S43_bc38__testmultiplegenomes.RAST.CDS.3116 | -
inosine 5 phosphate NADP plus oxidoreductase aminating | 2 H+ + NADPH + GMP => Ammonium + NADP+ + IMP | cytosol | 1.6.6.8, 1.7.1.7 | Vibrio_splendidus_S43_bc38__testmultiplegenomes.RAST.CDS.4789 | -
IMP NAD plus oxidoreductase | H2O + NAD+ + IMP <=> H+ + NADH + Xanthosine 5'-phosphate | cytosol | 1.1.1.205 | Vibrio_splendidus_S43_bc38__testmultiplegenomes.RAST.CDS.2632 | -
Xanthosine 5 phosphate L glutamine amido ligase AMP forming | ATP + H2O + L-Glutamine + Xanthosine 5'-phosphate => 3 H+ + Diphosphate + AMP + L-Glutamate + GMP | cytosol | 6.3.5.2 | Vibrio_splendidus_S43_bc38__testmultiplegenomes.RAST.CDS.2631 or Vibrio_splendidus_S43_bc38__testmultiplegenomes.RAST.CDS.2631 | -
Guanosine 5 monophosphate phosphohydrolase | H2O + GMP => Phosphate + Guanosine | cytosol | 3.1.3.5 | Vibrio_splendidus_S43_bc38__testmultiplegenomes.RAST.CDS.473 or (Vibrio_splendidus_S43_bc38__testmultiplegenomes.RAST.CDS.4102 or Vibrio_splendidus_S43_bc38__testmultiplegenomes.RAST.CDS.2517 or Vibrio_splendidus_S43_bc38__testmultiplegenomes.RAST.CDS.3472 or Vibrio_splendidus_S43_bc38__testmultiplegenomes.RAST.CDS.4627) or (Vibrio_splendidus_S43_bc38__testmultiplegenomes.RAST.CDS.48 or Vibrio_splendidus_S43_bc38__testmultiplegenomes.RAST.CDS.2692) | -
ATP guanosine 5 phosphotransferase | ATP + Guanosine => H+ + ADP + GMP | cytosol | 2.7.1.73 | Vibrio_splendidus_S43_bc38__testmultiplegenomes.RAST.CDS.2157 or Vibrio_splendidus_S43_bc38__testmultiplegenomes.RAST.CDS.3498 | -
Guanosine ribohydrolase | H2O + Guanosine <=> D-Ribose + Guanine | cytosol | 3.2.2.1, 3.2.2.8 | Vibrio_splendidus_S43_bc38__testmultiplegenomes.RAST.CDS.1884 | -
Guanine aminohydrolase | H2O + H+ + Guanine => Ammonium + Xanthine | cytosol | 3.5.4.3 | Vibrio_splendidus_S43_bc38__testmultiplegenomes.RAST.CDS.4092 or Vibrio_splendidus_S43_bc38__testmultiplegenomes.RAST.CDS.4112 | -
hypoxanthine NAD plus oxidoreductase | H2O + NAD+ + Hypoxanthine <=> H+ + NADH + Xanthine | cytosol | 1.17.1.4 | Vibrio_splendidus_S43_bc38__testmultiplegenomes.RAST.CDS.4090 or Vibrio_splendidus_S43_bc38__testmultiplegenomes.RAST.CDS.4089 or Vibrio_splendidus_S43_bc38__testmultiplegenomes.RAST.CDS.4089 | -
xanthine NAD plus oxidoreductase | H2O + NAD+ + Xanthine => H+ + NADH + Urate | cytosol | 1.1.1.204, 1.17.1.4 | Vibrio_splendidus_S43_bc38__testmultiplegenomes.RAST.CDS.4090 and Vibrio_splendidus_S43_bc38__testmultiplegenomes.RAST.CDS.4089 and Vibrio_splendidus_S43_bc38__testmultiplegenomes.RAST.CDS.4089 | -
XMP pyrophosphate phosphoribosyltransferase | 5-Phospho-alpha-D-ribose 1-diphosphate + Xanthine => H+ + Diphosphate + Xanthosine 5'-phosphate | cytosol | 2.4.2.22, 2.4.2.8 | Vibrio_splendidus_S43_bc38__testmultiplegenomes.RAST.CDS.655 | -
Xanthosine 5 phosphate phosphohydrolase | H2O + Xanthosine 5'-phosphate => Phosphate + Xanthosine | cytosol | 3.1.3.5 | Vibrio_splendidus_S43_bc38__testmultiplegenomes.RAST.CDS.473 or (Vibrio_splendidus_S43_bc38__testmultiplegenomes.RAST.CDS.4627 or Vibrio_splendidus_S43_bc38__testmultiplegenomes.RAST.CDS.3472 or Vibrio_splendidus_S43_bc38__testmultiplegenomes.RAST.CDS.2517 or Vibrio_splendidus_S43_bc38__testmultiplegenomes.RAST.CDS.4102) or (Vibrio_splendidus_S43_bc38__testmultiplegenomes.RAST.CDS.48 or Vibrio_splendidus_S43_bc38__testmultiplegenomes.RAST.CDS.2692) | -
Xanthosine ribohydrolase | H2O + Xanthosine <=> D-Ribose + Xanthine | cytosol | 3.2.2.1, 3.2.2.8 | Vibrio_splendidus_S43_bc38__testmultiplegenomes.RAST.CDS.1884 | -
Xanthosine orthophosphate ribosyltransferase | Phosphate + Xanthosine <=> Alpha-D-Ribose 1-phosphate + Xanthine | cytosol | 2.4.2.-, 2.4.2.1 | Vibrio_splendidus_S43_bc38__testmultiplegenomes.RAST.CDS.4585 or Vibrio_splendidus_S43_bc38__testmultiplegenomes.RAST.CDS.591 | -
Adenosine phosphate alpha D ribosyltransferase | Phosphate + Adenosine <=> Adenine + Alpha-D-Ribose 1-phosphate | cytosol | 2.4.2.1 | Vibrio_splendidus_S43_bc38__testmultiplegenomes.RAST.CDS.591 or Vibrio_splendidus_S43_bc38__testmultiplegenomes.RAST.CDS.4585 | -
Deoxyadenosine orthophosphate ribosyltransferase | Phosphate + Deoxyadenosine <=> Adenine + 2-Deoxy-D-ribose 1-phosphate | cytosol | 2.4.2.1 | Vibrio_splendidus_S43_bc38__testmultiplegenomes.RAST.CDS.4585 or Vibrio_splendidus_S43_bc38__testmultiplegenomes.RAST.CDS.591 | -
Deoxyguanosine orthophosphate ribosyltransferase | Phosphate + Deoxyguanosine <=> Guanine + 2-Deoxy-D-ribose 1-phosphate | cytosol | 2.4.2.1, 2.4.2.4 | Vibrio_splendidus_S43_bc38__testmultiplegenomes.RAST.CDS.4585 or Vibrio_splendidus_S43_bc38__testmultiplegenomes.RAST.CDS.591 | -
Deoxyinosine orthophosphate ribosyltransferase | Phosphate + Deoxyinosine <=> Hypoxanthine + 2-Deoxy-D-ribose 1-phosphate | cytosol | 2.4.2.1, 2.4.2.4 | Vibrio_splendidus_S43_bc38__testmultiplegenomes.RAST.CDS.4585 or Vibrio_splendidus_S43_bc38__testmultiplegenomes.RAST.CDS.591 | -
inosine phosphate alpha D ribosyltransferase | Phosphate + Inosine <=> Alpha-D-Ribose 1-phosphate + Hypoxanthine | cytosol | 2.4.2.1, 2.4.2.15 | Vibrio_splendidus_S43_bc38__testmultiplegenomes.RAST.CDS.4585 or Vibrio_splendidus_S43_bc38__testmultiplegenomes.RAST.CDS.591 | -
guanosine phosphate alpha D ribosyltransferase | Phosphate + Guanosine <=> Alpha-D-Ribose 1-phosphate + Guanine | cytosol | 2.4.2.1, 2.4.2.15 | Vibrio_splendidus_S43_bc38__testmultiplegenomes.RAST.CDS.4585 or Vibrio_splendidus_S43_bc38__testmultiplegenomes.RAST.CDS.591 | -
IMP L aspartate ligase GDP forming | GTP + L-Aspartate + IMP => 2 H+ + Phosphate + GDP + N6-(1,2-Dicarboxyethyl)-AMP | cytosol | 6.3.4.4 | Vibrio_splendidus_S43_bc38__testmultiplegenomes.RAST.CDS.1740 or Vibrio_splendidus_S43_bc38__testmultiplegenomes.RAST.CDS.2991 | -
N6 1 2 dicarboxyethylAMP AMP lyase fumarate forming | N6-(1,2-Dicarboxyethyl)-AMP <=> AMP + Fumarate | cytosol | 4.3.2.2 | Vibrio_splendidus_S43_bc38__testmultiplegenomes.RAST.CDS.2161 or Vibrio_splendidus_S43_bc38__testmultiplegenomes.RAST.CDS.2161 | -
ATP GDP phosphotransferase | ATP + GDP <=> ADP + GTP | cytosol | 2.7.4.6 | Vibrio_splendidus_S43_bc38__testmultiplegenomes.RAST.CDS.2659 | -
GTP phosphohydrolase | H2O + GTP => H+ + Phosphate + GDP | cytosol | 3.6.1.15, 3.6.1.5, 3.6.5.1 | Vibrio_splendidus_S43_bc38__testmultiplegenomes.RAST.CDS.4564 or Vibrio_splendidus_S43_bc38__testmultiplegenomes.RAST.CDS.3004 | -
GTP diphosphohydrolase diphosphate forming | H2O + GTP => 2 H+ + Diphosphate + GMP | cytosol | 3.6.1.19, 3.6.1.8 | Vibrio_splendidus_S43_bc38__testmultiplegenomes.RAST.CDS.466 | -
ATP GTP 3 diphosphotransferase | ATP + GTP => 2 H+ + AMP + Guanosine 3'-diphosphate 5'-triphosphate | cytosol | 2.7.6.5 | Vibrio_splendidus_S43_bc38__testmultiplegenomes.RAST.CDS.465 or Vibrio_splendidus_S43_bc38__testmultiplegenomes.RAST.CDS.3118 | -
guanosine 3 diphosphate 5 triphosphate 5 phosphohydrolase | H2O + Guanosine 3'-diphosphate 5'-triphosphate => H+ + Phosphate + Guanosine 3',5'-bis(diphosphate) | cytosol | 3.6.1.11, 3.6.1.40 | Vibrio_splendidus_S43_bc38__testmultiplegenomes.RAST.CDS.48 | -
guanosine 3 5 bisdiphosphate 3 diphosphohydrolase | H2O + Guanosine 3',5'-bis(diphosphate) => Diphosphate + GDP | cytosol | 3.1.7.2 | Vibrio_splendidus_S43_bc38__testmultiplegenomes.RAST.CDS.3118 | -
GTP pyruvate 2 O phosphotransferase | Pyruvate + GTP => H+ + Phosphoenolpyruvate + GDP | cytosol | 2.7.1.40 | Vibrio_splendidus_S43_bc38__testmultiplegenomes.RAST.CDS.2859 or Vibrio_splendidus_S43_bc38__testmultiplegenomes.RAST.CDS.1036 | -
dATP pyruvate 2 O phosphotransferase | Pyruvate + DATP <=> H+ + Phosphoenolpyruvate + DADP | cytosol | 2.7.1.40 | Vibrio_splendidus_S43_bc38__testmultiplegenomes.RAST.CDS.2859 or Vibrio_splendidus_S43_bc38__testmultiplegenomes.RAST.CDS.1036 | -
ATP dADP phosphotransferase | ATP + DADP <=> ADP + DATP | cytosol | 2.7.4.6 | Vibrio_splendidus_S43_bc38__testmultiplegenomes.RAST.CDS.2659 | -
ATP dAMP phosphotransferase | ATP + H+ + DAMP <=> ADP + DADP | cytosol | 2.7.4.11, 2.7.4.3 | Vibrio_splendidus_S43_bc38__testmultiplegenomes.RAST.CDS.831 | -
dGTP pyruvate 2 O phosphotransferase | Pyruvate + DGTP <=> H+ + Phosphoenolpyruvate + DGDP | cytosol | 2.7.1.40 | Vibrio_splendidus_S43_bc38__testmultiplegenomes.RAST.CDS.1036 or Vibrio_splendidus_S43_bc38__testmultiplegenomes.RAST.CDS.2859 | -
ATP dGDP phosphotransferase | ATP + DGDP <=> ADP + DGTP | cytosol | 2.7.4.6 | Vibrio_splendidus_S43_bc38__testmultiplegenomes.RAST.CDS.2659 | -
2 Deoxyguanosine 5 triphosphate diphosphohydrolase | H2O + DGTP => 2 H+ + Diphosphate + DGMP | cytosol | 3.6.1.-, 3.6.1.19 | Vibrio_splendidus_S43_bc38__testmultiplegenomes.RAST.CDS.466 | -
2 Deoxyguanosine 5 monophosphate phosphohydrolase | H2O + DGMP => Phosphate + Deoxyguanosine | cytosol | 3.1.3.5 | (Vibrio_splendidus_S43_bc38__testmultiplegenomes.RAST.CDS.48 or Vibrio_splendidus_S43_bc38__testmultiplegenomes.RAST.CDS.2692) or Vibrio_splendidus_S43_bc38__testmultiplegenomes.RAST.CDS.473 or (Vibrio_splendidus_S43_bc38__testmultiplegenomes.RAST.CDS.4627 or Vibrio_splendidus_S43_bc38__testmultiplegenomes.RAST.CDS.3472 or Vibrio_splendidus_S43_bc38__testmultiplegenomes.RAST.CDS.2517 or Vibrio_splendidus_S43_bc38__testmultiplegenomes.RAST.CDS.4102) | -
dGTP triphosphohydrolase | H2O + DGTP <=> Inorganic triphosphate + Deoxyguanosine | cytosol | 3.1.5.1 | Vibrio_splendidus_S43_bc38__testmultiplegenomes.RAST.CDS.2363 | -
ATP dGMP phosphotransferase | ATP + H+ + DGMP <=> ADP + DGDP | cytosol | 2.7.4.12, 2.7.4.8 | Vibrio_splendidus_S43_bc38__testmultiplegenomes.RAST.CDS.3116 | -
ATP sulfate adenylyltransferase | ATP + Sulfate <=> Diphosphate + Adenosine 5'-phosphosulfate | cytosol | 2.7.7.4 | Vibrio_splendidus_S43_bc38__testmultiplegenomes.RAST.CDS.309 or Vibrio_splendidus_S43_bc38__testmultiplegenomes.RAST.CDS.310 | -
ATP adenylylsulfate 3 phosphotransferase | ATP + Adenosine 5'-phosphosulfate => H+ + ADP + 3'-Phosphoadenylyl sulfate | cytosol | 2.7.1.25 | Vibrio_splendidus_S43_bc38__testmultiplegenomes.RAST.CDS.312 | -
ADP ribose ribophosphohydrolase | H2O + ADPribose => 2 H+ + AMP + Alpha-D-Ribose 5-phosphate | cytosol | 3.6.1.-, 3.6.1.13, 3.6.1.21 | Vibrio_splendidus_S43_bc38__testmultiplegenomes.RAST.CDS.2831 or Vibrio_splendidus_S43_bc38__testmultiplegenomes.RAST.CDS.3312 | -
2 Deoxyadenosine 5 monophosphate phosphohydrolase | H2O + DAMP => Phosphate + Deoxyadenosine | cytosol | 3.1.3.5 | (Vibrio_splendidus_S43_bc38__testmultiplegenomes.RAST.CDS.4102 or Vibrio_splendidus_S43_bc38__testmultiplegenomes.RAST.CDS.3472 or Vibrio_splendidus_S43_bc38__testmultiplegenomes.RAST.CDS.2517 or Vibrio_splendidus_S43_bc38__testmultiplegenomes.RAST.CDS.4627) or Vibrio_splendidus_S43_bc38__testmultiplegenomes.RAST.CDS.473 or (Vibrio_splendidus_S43_bc38__testmultiplegenomes.RAST.CDS.2692 or Vibrio_splendidus_S43_bc38__testmultiplegenomes.RAST.CDS.48) | -
Deoxyadenosine aminohydrolase | H2O + H+ + Deoxyadenosine => Ammonium + Deoxyinosine | cytosol | 3.5.4.4 | Vibrio_splendidus_S43_bc38__testmultiplegenomes.RAST.CDS.648 or Vibrio_splendidus_S43_bc38__testmultiplegenomes.RAST.CDS.4435 or Vibrio_splendidus_S43_bc38__testmultiplegenomes.RAST.CDS.3585 | -
Allantoate amidinohydrolase | H2O + Allantoate <=> Urea + (-)-Ureidoglycolate | cytosol | 3.5.3.4 | Vibrio_splendidus_S43_bc38__testmultiplegenomes.RAST.CDS.4106 | -
S ureidoglycolate urea lyase glyoxylate forming | (-)-Ureidoglycolate <=> Glyoxylate + Urea | cytosol | 4.3.2.3 | Vibrio_splendidus_S43_bc38__testmultiplegenomes.RAST.CDS.4105 | -
Urea amidohydrolase | H2O + 2 H+ + Urea => CO2 + 2 Ammonium | cytosol | 3.5.1.5 | (Vibrio_splendidus_S43_bc38__testmultiplegenomes.RAST.CDS.2636 and Vibrio_splendidus_S43_bc38__testmultiplegenomes.RAST.CDS.2638 and Vibrio_splendidus_S43_bc38__testmultiplegenomes.RAST.CDS.2642 and (Vibrio_splendidus_S43_bc38__testmultiplegenomes.RAST.CDS.2635 or Vibrio_splendidus_S43_bc38__testmultiplegenomes.RAST.CDS.2634)) or (Vibrio_splendidus_S43_bc38__testmultiplegenomes.RAST.CDS.2639 and Vibrio_splendidus_S43_bc38__testmultiplegenomes.RAST.CDS.2641 and Vibrio_splendidus_S43_bc38__testmultiplegenomes.RAST.CDS.2640) | -
XTP pyrophosphohydrolase | H2O + XTP => 2 H+ + Diphosphate + Xanthosine 5'-phosphate | cytosol | 3.6.1.-, 3.6.1.19, 3.6.1.66 | Vibrio_splendidus_S43_bc38__testmultiplegenomes.RAST.CDS.387 | -
ATP dIDP phosphotransferase | ATP + DIDP; 2'-deoxyinosine-5'-diphosphate(3-) <=> ADP + DITP(4-) | cytosol | 2.7.4.6 | Vibrio_splendidus_S43_bc38__testmultiplegenomes.RAST.CDS.2659 | -
2 Deoxyinosine 5 triphosphate pyrophosphohydrolase | H2O + DITP(4-) => 2 H+ + Diphosphate + DIMP C10H12N4O7P | cytosol | 3.6.1.-, 3.6.1.19 | Vibrio_splendidus_S43_bc38__testmultiplegenomes.RAST.CDS.387 | -
2 3 Cyclic AMP 3 nucleotidohydrolase | H2O + 2',3'-Cyclic AMP => H+ + 3 AMP | cytosol | 3.1.4.16 | Vibrio_splendidus_S43_bc38__testmultiplegenomes.RAST.CDS.4627 or Vibrio_splendidus_S43_bc38__testmultiplegenomes.RAST.CDS.308 | -
2 3 Cyclic GMP 3 nucleotidohydrolase | H2O + 2',3'-Cyclic GMP => H+ + Guanosine 3 phosphate | cytosol | 3.1.4.16 | Vibrio_splendidus_S43_bc38__testmultiplegenomes.RAST.CDS.308 or Vibrio_splendidus_S43_bc38__testmultiplegenomes.RAST.CDS.4627 | -
5 hydroxyisourate amidohydrolase | H2O + 5-Hydroxyisourate => H+ + 5hxudidzcba | cytosol | 3.5.2.17 | Vibrio_splendidus_S43_bc38__testmultiplegenomes.RAST.CDS.4109 | -
R06605 | 5hxudidzcba => CO2 + alltn_R | cytosol | - | unknown gene | -
RXN 6201x | H+ + 5hxudidzcba => CO2 + (S)-(+)-allantoin | cytosol | 4.1.1.97 | Vibrio_splendidus_S43_bc38__testmultiplegenomes.RAST.CDS.4107 | -
2 Deoxyadenosine 5 diphosphate oxidized thioredoxin 2 oxidoreductase | ADP + Reduced thioredoxin => H2O + DADP + Oxidized thioredoxin | cytosol | 1.17.4.1 | Vibrio_splendidus_S43_bc38__testmultiplegenomes.RAST.CDS.1232 or Vibrio_splendidus_S43_bc38__testmultiplegenomes.RAST.CDS.1233 | -
2 Deoxyadenosine 5 triphosphate oxydized thioredoxin 2 oxidoreductase | ATP + Reduced thioredoxin => H2O + DATP + Oxidized thioredoxin | cytosol | 1.17.4.2 | Vibrio_splendidus_S43_bc38__testmultiplegenomes.RAST.CDS.3370 | -
2 Deoxyguanosine 5 diphosphate oxidized thioredoxin 2 oxidoreductase | GDP + Reduced thioredoxin => H2O + DGDP + Oxidized thioredoxin | cytosol | 1.17.4.1 | (Vibrio_splendidus_S43_bc38__testmultiplegenomes.RAST.CDS.50 or Vibrio_splendidus_S43_bc38__testmultiplegenomes.RAST.CDS.967) or Vibrio_splendidus_S43_bc38__testmultiplegenomes.RAST.CDS.1232 or Vibrio_splendidus_S43_bc38__testmultiplegenomes.RAST.CDS.1233 | -
2 Deoxyguanosine 5 triphosphate oxydized thioredoxin 2 oxidoreductase | GTP + Reduced thioredoxin => H2O + DGTP + Oxidized thioredoxin | cytosol | 1.17.4.2 | Vibrio_splendidus_S43_bc38__testmultiplegenomes.RAST.CDS.3370 | -
ITP phosphohydrolase | H2O + ITP => H+ + Phosphate + IDP | cytosol | 3.6.1.-, 3.6.1.15, 3.6.1.5 | Vibrio_splendidus_S43_bc38__testmultiplegenomes.RAST.CDS.2709 | -
ATP IDP phosphotransferase | ATP + IDP <=> ADP + ITP | cytosol | 2.7.4.6 | Vibrio_splendidus_S43_bc38__testmultiplegenomes.RAST.CDS.2659 | -
Inosine 5 triphosphate pyrophosphohydrolase | H2O + ITP => 2 H+ + Diphosphate + IMP | cytosol | 3.6.1.-, 3.6.1.19, 3.6.1.8 | Vibrio_splendidus_S43_bc38__testmultiplegenomes.RAST.CDS.387 | -

Genes: Vibrio_splendidus_S43_bc38__testmultiplegenomes.RAST.CDS.466, Vibrio_splendidus_S43_bc38__testmultiplegenomes.RAST.CDS.67, Vibrio_splendidus_S43_bc38__testmultiplegenomes.RAST.CDS.1382, Vibrio_splendidus_S43_bc38__testmultiplegenomes.RAST.CDS.2884, Vibrio_splendidus_S43_bc38__testmultiplegenomes.RAST.CDS.831, Vibrio_splendidus_S43_bc38__testmultiplegenomes.RAST.CDS.2636, Vibrio_splendidus_S43_bc38__testmultiplegenomes.RAST.CDS.2638, Vibrio_splendidus_S43_bc38__testmultiplegenomes.RAST.CDS.2642, Vibrio_splendidus_S43_bc38__testmultiplegenomes.RAST.CDS.2635, Vibrio_splendidus_S43_bc38__testmultiplegenomes.RAST.CDS.2634, Vibrio_splendidus_S43_bc38__testmultiplegenomes.RAST.CDS.2639, Vibrio_splendidus_S43_bc38__testmultiplegenomes.RAST.CDS.2641, Vibrio_splendidus_S43_bc38__testmultiplegenomes.RAST.CDS.2640, Vibrio_splendidus_S43_bc38__testmultiplegenomes.RAST.CDS.4308, Vibrio_splendidus_S43_bc38__testmultiplegenomes.RAST.CDS.175, Vibrio_splendidus_S43_bc38__testmultiplegenomes.RAST.CDS.473, Vibrio_splendidus_S43_bc38__testmultiplegenomes.RAST.CDS.4102, Vibrio_splendidus_S43_bc38__testmultiplegenomes.RAST.CDS.2517, Vibrio_splendidus_S43_bc38__testmultiplegenomes.RAST.CDS.3472, Vibrio_splendidus_S43_bc38__testmultiplegenomes.RAST.CDS.4627, Vibrio_splendidus_S43_bc38__testmultiplegenomes.RAST.CDS.916, Vibrio_splendidus_S43_bc38__testmultiplegenomes.RAST.CDS.1882, Vibrio_splendidus_S43_bc38__testmultiplegenomes.RAST.CDS.2829, Vibrio_splendidus_S43_bc38__testmultiplegenomes.RAST.CDS.2659, Vibrio_splendidus_S43_bc38__testmultiplegenomes.RAST.CDS.3116, Vibrio_splendidus_S43_bc38__testmultiplegenomes.RAST.CDS.4564, Vibrio_splendidus_S43_bc38__testmultiplegenomes.RAST.CDS.3004, Vibrio_splendidus_S43_bc38__testmultiplegenomes.RAST.CDS.3118, Vibrio_splendidus_S43_bc38__testmultiplegenomes.RAST.CDS.465, Vibrio_splendidus_S43_bc38__testmultiplegenomes.RAST.CDS.2859, Vibrio_splendidus_S43_bc38__testmultiplegenomes.RAST.CDS.1036, Vibrio_splendidus_S43_bc38__testmultiplegenomes.RAST.CDS.312, Vibrio_splendidus_S43_bc38__testmultiplegenomes.RAST.CDS.309, Vibrio_splendidus_S43_bc38__testmultiplegenomes.RAST.CDS.310, Vibrio_splendidus_S43_bc38__testmultiplegenomes.RAST.CDS.2709, Vibrio_splendidus_S43_bc38__testmultiplegenomes.RAST.CDS.387, Vibrio_splendidus_S43_bc38__testmultiplegenomes.RAST.CDS.4105, Vibrio_splendidus_S43_bc38__testmultiplegenomes.RAST.CDS.2831, Vibrio_splendidus_S43_bc38__testmultiplegenomes.RAST.CDS.3312, Vibrio_splendidus_S43_bc38__testmultiplegenomes.RAST.CDS.911, Vibrio_splendidus_S43_bc38__testmultiplegenomes.RAST.CDS.2161, Vibrio_splendidus_S43_bc38__testmultiplegenomes.RAST.CDS.2692, Vibrio_splendidus_S43_bc38__testmultiplegenomes.RAST.CDS.48, Vibrio_splendidus_S43_bc38__testmultiplegenomes.RAST.CDS.150, Vibrio_splendidus_S43_bc38__testmultiplegenomes.RAST.CDS.2632, Vibrio_splendidus_S43_bc38__testmultiplegenomes.RAST.CDS.3498, Vibrio_splendidus_S43_bc38__testmultiplegenomes.RAST.CDS.2157, Vibrio_splendidus_S43_bc38__testmultiplegenomes.RAST.CDS.513, Vibrio_splendidus_S43_bc38__testmultiplegenomes.RAST.CDS.4789, Vibrio_splendidus_S43_bc38__testmultiplegenomes.RAST.CDS.1740, Vibrio_splendidus_S43_bc38__testmultiplegenomes.RAST.CDS.2991, Vibrio_splendidus_S43_bc38__testmultiplegenomes.RAST.CDS.655, Vibrio_splendidus_S43_bc38__testmultiplegenomes.RAST.CDS.2631, Vibrio_splendidus_S43_bc38__testmultiplegenomes.RAST.CDS.3585, Vibrio_splendidus_S43_bc38__testmultiplegenomes.RAST.CDS.4435, Vibrio_splendidus_S43_bc38__testmultiplegenomes.RAST.CDS.648, Vibrio_splendidus_S43_bc38__testmultiplegenomes.RAST.CDS.591, Vibrio_splendidus_S43_bc38__testmultiplegenomes.RAST.CDS.4585, Vibrio_splendidus_S43_bc38__testmultiplegenomes.RAST.CDS.4092, Vibrio_splendidus_S43_bc38__testmultiplegenomes.RAST.CDS.4112, Vibrio_splendidus_S43_bc38__testmultiplegenomes.RAST.CDS.1884, Vibrio_splendidus_S43_bc38__testmultiplegenomes.RAST.CDS.4090, Vibrio_splendidus_S43_bc38__testmultiplegenomes.RAST.CDS.4089, Vibrio_splendidus_S43_bc38__testmultiplegenomes.RAST.CDS.2363, Vibrio_splendidus_S43_bc38__testmultiplegenomes.RAST.CDS.4106, Vibrio_splendidus_S43_bc38__testmultiplegenomes.RAST.CDS.308, Vibrio_splendidus_S43_bc38__testmultiplegenomes.RAST.CDS.149, Vibrio_splendidus_S43_bc38__testmultiplegenomes.RAST.CDS.759, Vibrio_splendidus_S43_bc38__testmultiplegenomes.RAST.CDS.758, Vibrio_splendidus_S43_bc38__testmultiplegenomes.RAST.CDS.2594, Vibrio_splendidus_S43_bc38__testmultiplegenomes.RAST.CDS.1287, Vibrio_splendidus_S43_bc38__testmultiplegenomes.RAST.CDS.4109, Vibrio_splendidus_S43_bc38__testmultiplegenomes.RAST.CDS.3216, Vibrio_splendidus_S43_bc38__testmultiplegenomes.RAST.CDS.3215, Vibrio_splendidus_S43_bc38__testmultiplegenomes.RAST.CDS.1232, Vibrio_splendidus_S43_bc38__testmultiplegenomes.RAST.CDS.1233, Vibrio_splendidus_S43_bc38__testmultiplegenomes.RAST.CDS.3370, Vibrio_splendidus_S43_bc38__testmultiplegenomes.RAST.CDS.50, Vibrio_splendidus_S43_bc38__testmultiplegenomes.RAST.CDS.967, Vibrio_splendidus_S43_bc38__testmultiplegenomes.RAST.CDS.4107